Gut microbiome atlas model msp_1261: D-Glutamine and D-glutamate metabolism
Organism: unclassified Clostridiales 2 (metagenomic species pangenome msp_1261)
3 reactions.
The model file names no subsystems; reactions are grouped by the subsystem or pathway that their identifiers have in BiGG, VMH, KEGG or MetaCyc, so a group may be only a fragment of its pathway.

1. L-Glutamate racemase, EC 5.1.1.3
   L-Glutamate <-> D-Glutamate  (cytosol)

2. UDP-N-acetylmuramoyl-L-alanine:D-glutamate ligase(ADP-forming), EC 6.3.2.9
   ATP + D-Glutamate + UDP-N-acetylmuramoyl-L-alanine -> ADP + Phosphate + H+ + UDP-N-acetylmuramoyl-L-alanyl-D-glutamate  (cytosol)

3. UDP-N-acetylmuramate:L-alanine ligase (ADP-forming), EC 6.3.2.8
   ATP + L-Alanine + UDP-MurNAc -> ADP + Phosphate + H+ + UDP-N-acetylmuramoyl-L-alanine  (cytosol)